L-methionine biosynthesis via de novo pathway in Kushneria marisflavi

Class: Amino-acid biosynthesis. Proteins placed by automatic annotation (unreviewed entries).

Sub-pathway: L-homoserine from L-aspartate
Step 1 of 3: aspartate kinase (EC 2.7.2.4). Genes: B9H00_03840 (A0A240UMQ8)
  L-aspartate + ATP = 4-phospho-L-aspartate + ADP [RHEA:23776]
Step 2 of 3: aspartate-semialdehyde dehydrogenase (EC 1.2.1.11). Genes: asd (B9H00_01655, A0A240ULH9)
  L-aspartate 4-semialdehyde + phosphate + NADP(+) = 4-phospho-L-aspartate + NADPH + H(+) [RHEA:24284]
Step 3 of 3: homoserine dehydrogenase (EC 1.1.1.3). Genes: B9H00_12130 (A0A240URQ4)
  L-homoserine + NAD(+) = L-aspartate 4-semialdehyde + NADH + H(+) [RHEA:15757]

Sub-pathway: O-succinyl-L-homoserine from L-homoserine
Step 1 of 1: homoserine O-succinyltransferase (EC 2.3.1.46). Genes: metXS (B9H00_11320, A0A240UR68)
  L-homoserine + succinyl-CoA = O-succinyl-L-homoserine + CoA [RHEA:22008]

Sub-pathway: L-homocysteine from O-succinyl-L-homoserine
Step 1 of 1. Genes: metZ (B9H00_01610, A0A240UK97)
  O-succinyl-L-homoserine + hydrogen sulfide = L-homocysteine + succinate [RHEA:27826]

Sub-pathway: L-methionine from L-homocysteine (MetH route)
Step 1 of 1: methionine synthase (EC 2.1.1.13). Genes: B9H00_00300 (A0A240UJM0)
  (6S)-5-methyl-5,6,7,8-tetrahydrofolate + L-homocysteine = (6S)-5,6,7,8-tetrahydrofolate + L-methionine [RHEA:11172]
